Putrescine Degradation II (SMP0477705)

Organism: Bacteroides sp. 9_1_42FAA
Category: Metabolite Pathway / Metabolic
Propagated by homology from SMP0002067

Description:
This pathway demonstrates the degradation of extracellular putrescine in E.coli. Putrescine is imported by putrescine transporter (encoded by puuP gene). Putrescine is γ-glutamylated by activation of ATP which generates γ-glutamyl-putrescine, phosphate, and ADP. γ-glutamyl-putrescine is oxidized by gamma-glutamylputrescine oxidoreductase to form γ-glutamyl-γ-butyraldehyde, also produce ammonium and water. Gamma-glutamyl-gamma-aminobutyraldehyde dehydrogenase dehydrogenates γ-glutamyl-γ-butyraldehyde to γ-glutamyl-γ-aminobutyrate, which is then dehydrogenated into γ-Aminobutyric acid and L-Glutamic acid by γ-glutamyl-γ-aminobutyrate hydrolase.

Compounds and other labels in the diagram:
Adenosine diphosphate; Adenosine triphosphate; Ammonium; Hydrogen Ion; Hydrogen peroxide; L-Glutamic acid; NADP; NADPH; Oxygen; Phosphate; Putrescine; Water; γ-Aminobutyric acid; γ-glutamyl-L-putrescine; γ-glutamyl-γ-aminobutyrate; γ-Glutamyl-γ-butyraldehyde